Metabolic network rhea_PSEAE of Pseudomonas aeruginosa (strain ATCC 15692 / DSM 22644 / CIP 104116 / JCM 14847 / LMG 12228 / 1C / PRS 101 / PAO1): one group of reactions.

- L-ornithine N(5)-monooxygenase (NADPH): NADP(+) + N(5)-hydroxy-L-ornithine + H2O <=> NADPH + O2 + L-ornithine [generic compartment 1]. Genes: pvdA
- 5-methylphenazine-1-carboxylate 1-monooxygenase: 5-methyl-phenazine-1-carboxylate + NADH + 2 H(+) + O2 <=> NAD(+) + CO2 + pyocyanin + H2O [generic compartment 1]. Genes: phzS
- 4-hydroxyphenylacetate 3-monooxygenase: FADH2 + 2 H(+) + 4-hydroxyphenylacetate + O2 <=> FAD + 3,4-dihydroxyphenylacetate + H2O [generic compartment 1]. Genes: hpaA
- phenylalanine 4-monooxygenase: (6R)-L-erythro-5,6,7,8-tetrahydrobiopterin + O2 + L-phenylalanine <=> L-tyrosine + (4aS,6R)-4a-hydroxy-L-erythro-5,6,7,8-tetrahydrobiopterin [generic compartment 1]. Genes: phhA
- alkane 1-monooxygenase: 2 reduced [rubredoxin] + octane + O2 <=> 2 oxidized [rubredoxin] + octan-1-ol + H2O [generic compartment 1]. Genes: alkB1 or alkB2
- 3-demethoxyubiquinol 3-hydroxylase: a 5-methoxy-2-methyl-3-(all-trans-polyprenyl)benzene-1,4-diol + AH2 + O2 <=> a 3-demethylubiquinol + A + H2O [generic compartment 1]. Genes: PA0655
- heme oxygenase (biliverdin-IX-beta and delta-forming): 3 AH2 + heme b + 3 O2 <=> biliverdin IXdelta + Fe(2+) + 3 A + CO + 3 H2O [generic compartment 1]. Genes: hemO
- heme oxygenase (biliverdin-IX-beta and delta-forming): biliverdin IXbeta + Fe(2+) + 3 A + CO + 3 H2O <=> 3 AH2 + heme b + 3 O2 [generic compartment 1]. Genes: hemO
- 2-heptyl-3-hydroxy-4(1H)-quinolone synthase: NADH + 2-heptyl-4(1H)-quinolone + H(+) + O2 <=> NAD(+) + 2-heptyl-3-hydroxy-4(1H)-quinolone + H2O [generic compartment 1]. Genes: pqsH
- nitric oxide dioxygenase: 2 nitric oxide + NADH + 2 O2 <=> NAD(+) + H(+) + 2 nitrate [generic compartment 1]. Genes: fhp
- nitric oxide dioxygenase: 2 nitric oxide + NADPH + 2 O2 <=> NADP(+) + H(+) + 2 nitrate [generic compartment 1]. Genes: fhp
- alkanesulfonate monooxygenase: FMNH2 + an alkanesulfonate + O2 <=> FMN + an aldehyde + sulfite + H2O [generic compartment 1]. Genes: msuD or PA3444
- tyrosine isonitrile desaturase: (2S)-3-(4-hydroxyphenyl)-2-isocyanopropanoate + 2-oxoglutarate + O2 <=> (2E)-3-(4-hydroxyphenyl)-2-isocyanoprop-2-enoate + CO2 + succinate + H2O [generic compartment 1]. Genes: pvcB
- 4-hydroxybenzoate 3-monooxygenase: 3,4-dihydroxybenzoate + NADP(+) + H2O <=> NADPH + 4-hydroxybenzoate + H(+) + O2 [generic compartment 1]. Genes: pobA
- glycine betaine monooxygenase: NADH + H(+) + glycine betaine + O2 <=> formaldehyde + NAD(+) + N,N-dimethylglycine + H2O [generic compartment 1]. Genes: gbcA or gbcB

Group: Oxidoreductases: acting on paired donors, with incorporation or reduction of molecular oxygen. The oxygen incorporated need not be derived from O2 (EC 1.14)
